Pathway: Folate biosynthesis - Brucella intermedia
KEGG pathway oin00790
Organism: Brucella intermedia (Prokaryotes > Bacteria > Alphaproteobacteria > Brucella)
Genes are placed on KEGG's reference pathway by orthology. The organism may not use every step.
Class: Metabolism > Metabolism of cofactors and vitamins

[PreQ1 biosynthesis, GTP => 7-Aminomethyl-7-deazaguanine (module M00988, complete in this genome)]
Step 1: GTP => Formamidopyrimidine nucleoside triphosphate. GTP + H2O <=> Formamidopyrimidine nucleoside triphosphate (R00428, EC 3.5.4.16). Catalysed by GTP cyclohydrolase IA: folE (IAR37_09020).
Step 2: Formamidopyrimidine nucleoside triphosphate => 2,5-Diaminopyrimidine nucleoside triphosphate. Formamidopyrimidine nucleoside triphosphate + H2O <=> 2,5-Diaminopyrimidine nucleoside triphosphate + Formate (R05046, EC 3.5.4.16). Catalysed by GTP cyclohydrolase IA: folE.
Step 3: 2,5-Diaminopyrimidine nucleoside triphosphate <=> 2,5-Diamino-6-(5'-triphosphoryl-3',4'-trihydroxy-2'-oxopentyl)-amino-4-oxopyrimidine (R05048, EC 3.5.4.16). Catalysed by GTP cyclohydrolase IA: folE.
Step 4: 2,5-Diamino-6-(5'-triphosphoryl-3',4'-trihydroxy-2'-oxopentyl)-amino-4-oxopyrimidine => 7,8-Dihydroneopterin 3'-triphosphate. 7,8-Dihydroneopterin 3'-triphosphate + H2O <=> 2,5-Diamino-6-(5'-triphosphoryl-3',4'-trihydroxy-2'-oxopentyl)-amino-4-oxopyrimidine (R04639, EC 3.5.4.16). Catalysed by GTP cyclohydrolase IA: folE.
Step 5: 7,8-Dihydroneopterin 3'-triphosphate => 6-Carboxy-5,6,7,8-tetrahydropterin. 7,8-Dihydroneopterin 3'-triphosphate + H2O <=> 6-Carboxy-5,6,7,8-tetrahydropterin + Acetaldehyde + Triphosphate (R09959, EC 4.1.2.50). Catalysed by 6-pyruvoyltetrahydropterin/6-carboxytetrahydropterin synthase: queD (IAR37_01155).
Step 6: 6-Carboxy-5,6,7,8-tetrahydropterin => 7-Carboxy-7-carbaguanine. 6-Carboxy-5,6,7,8-tetrahydropterin <=> 7-Carboxy-7-carbaguanine + Ammonia (R10002, EC 4.3.99.3). Catalysed by 7-carboxy-7-deazaguanine synthase: queE (IAR37_01160).
Step 7: 7-Carboxy-7-carbaguanine => 7-Cyano-7-carbaguanine. 2 ATP + Ammonia + 7-Carboxy-7-carbaguanine <=> 2 AMP + 2 Diphosphate + 7-Cyano-7-carbaguanine (R09978, EC 6.3.4.20). Catalysed by 7-cyano-7-deazaguanine synthase: queC (IAR37_01150).
Step 8: 7-Cyano-7-carbaguanine => 7-Aminomethyl-7-carbaguanine. 7-Aminomethyl-7-carbaguanine + 2 NADP+ <=> 7-Cyano-7-carbaguanine + 2 NADPH + 2 H+ (R07605, EC 1.7.1.13). Catalysed by 7-cyano-7-deazaguanine reductase: queF (IAR37_09780).

[Molybdenum cofactor biosynthesis, GTP => molybdenum cofactor (module M00880, complete in this genome)]
Step 1: GTP => (8S)-3',8-Cyclo-7,8-dihydroguanosine 5'-triphosphate. GTP + S-Adenosyl-L-methionine + Reduced acceptor <=> (8S)-3',8-Cyclo-7,8-dihydroguanosine 5'-triphosphate + 5'-Deoxyadenosine + L-Methionine + Acceptor (R09394, EC 4.1.99.22). Catalysed by GTP 3',8-cyclase: moaA (IAR37_08175).
Step 2: (8S)-3',8-Cyclo-7,8-dihydroguanosine 5'-triphosphate => Precursor Z. (8S)-3',8-Cyclo-7,8-dihydroguanosine 5'-triphosphate + H2O <=> Precursor Z + Diphosphate (R11372, EC 4.6.1.17). Catalysed by cyclic pyranopterin monophosphate synthase: moaC (IAR37_09585).
Step 3: Precursor Z => Molybdopterin. Precursor Z + 2 Thiocarboxy-[sulfur-carrier protein] <=> Molybdopterin + 2 Sulfur-carrier protein (R09395, EC 2.8.1.12). Catalysed by molybdopterin synthase catalytic subunit: IAR37_06600.
Step 4: Molybdopterin => Adenylated molybdopterin. ATP + Molybdopterin <=> Diphosphate + Adenylated molybdopterin (R09726, EC 2.7.7.75). Catalysed by molybdopterin adenylyltransferase: mog (IAR37_18640).
Step 5: Adenylated molybdopterin => Molybdoenzyme molybdenum cofactor. Adenylated molybdopterin + Molybdate <=> Molybdoenzyme molybdenum cofactor + AMP + H2O (R09735, EC 2.10.1.1). Catalysed by molybdopterin molybdotransferase: IAR37_09590.

[Tetrahydrofolate biosynthesis, GTP => THF (module M00126, partly present)]
Step 1: GTP => Formamidopyrimidine nucleoside triphosphate. Reaction R00428 (folE), as in step 1 of module M00988.
Step 2: Formamidopyrimidine nucleoside triphosphate => 2,5-Diaminopyrimidine nucleoside triphosphate. Reaction R05046 (folE), as in step 2 of module M00988.
Step 3: 2,5-Diaminopyrimidine nucleoside triphosphate => 2,5-Diamino-6-(5'-triphosphoryl-3',4'-trihydroxy-2'-oxopentyl)-amino-4-oxopyrimidine. Reaction R05048 (folE), as in step 3 of module M00988.
Step 4: 2,5-Diamino-6-(5'-triphosphoryl-3',4'-trihydroxy-2'-oxopentyl)-amino-4-oxopyrimidine => 7,8-Dihydroneopterin 3'-triphosphate. Reaction R04639 (folE), as in step 4 of module M00988.
Step 5: 7,8-Dihydroneopterin 3'-triphosphate => Dihydroneopterin phosphate. Reaction R04638. No gene is listed for this step.
Step 6: Dihydroneopterin phosphate => 7,8-Dihydroneopterin. Reaction R04621. No gene is listed for this step.
Step 7: 7,8-Dihydroneopterin => 6-(Hydroxymethyl)-7,8-dihydropterin. 7,8-Dihydroneopterin <=> Glycolaldehyde + 6-(Hydroxymethyl)-7,8-dihydropterin (R03504, EC 4.1.2.25). Catalysed by 7,8-dihydroneopterin aldolase/epimerase/oxygenase: folB (IAR37_09235).
Step 8: 6-(Hydroxymethyl)-7,8-dihydropterin => 6-Hydroxymethyl-7,8-dihydropterin diphosphate. ATP + 6-(Hydroxymethyl)-7,8-dihydropterin <=> AMP + 6-Hydroxymethyl-7,8-dihydropterin diphosphate (R03503, EC 2.7.6.3). Catalysed by 2-amino-4-hydroxy-6-hydroxymethyldihydropteridine diphosphokinase: folK (IAR37_09230).
Step 9: From the product of step 7: 6-(Hydroxymethyl)-7,8-dihydropterin => Dihydropteroate. 6-(Hydroxymethyl)-7,8-dihydropterin + 4-Aminobenzoate <=> Dihydropteroate + H2O (R03066, EC 2.5.1.15). Catalysed by dihydropteroate synthase: folP (IAR37_09240).
Step 10: From the product of step 8: 6-Hydroxymethyl-7,8-dihydropterin diphosphate => Dihydropteroate. 6-Hydroxymethyl-7,8-dihydropterin diphosphate + 4-Aminobenzoate <=> Diphosphate + Dihydropteroate (R03067, EC 2.5.1.15). Catalysed by dihydropteroate synthase: folP.
Step 11: Dihydropteroate => Dihydrofolate. ATP + Dihydropteroate + L-Glutamate <=> ADP + Orthophosphate + Dihydrofolate (R02237, EC 6.3.2.12, 6.3.2.17). Catalysed by dihydrofolate synthase / folylpolyglutamate synthase: IAR37_02195.
Step 12: Dihydrofolate <=> Tetrahydrofolate. Tetrahydrofolate + NAD+ <=> Dihydrofolate + NADH + H+ (R00936, EC 1.5.1.3). Catalysed by dihydrofolate reductase: IAR37_10820. Alternatively: Tetrahydrofolate + NADP+ <=> Dihydrofolate + NADPH + H+ (R00939, EC 1.5.1.3). Catalysed by dihydrofolate reductase: IAR37_10820.

[Further reactions]
* GTP => 2,5-Diamino-6-(5-phospho-D-ribosylamino)pyrimidin-4(3H)-one. GTP + 4 H2O <=> Formate + 2,5-Diamino-6-(5-phospho-D-ribosylamino)pyrimidin-4(3H)-one + 2 Orthophosphate (R00425, EC 3.5.4.25). Catalysed by 3,4-dihydroxy 2-butanone 4-phosphate synthase / GTP cyclohydrolase II: ribB (IAR37_05380).
* 7,8-Dihydroneopterin 3'-triphosphate => 6-Pyruvoyltetrahydropterin. 7,8-Dihydroneopterin 3'-triphosphate <=> 6-Pyruvoyltetrahydropterin + Triphosphate (R04286, EC 4.2.3.12). Catalysed by 6-pyruvoyltetrahydropterin/6-carboxytetrahydropterin synthase: queD.
* 7,8-Dihydroneopterin => 7,8-Dihydroxanthopterin. 7,8-Dihydroneopterin + Oxygen <=> 7,8-Dihydroxanthopterin + Formate + Glycolaldehyde (R11037, EC 1.13.11.81). Catalysed by 7,8-dihydroneopterin aldolase/epimerase/oxygenase: folB.
* 7,8-Dihydroneopterin <=> 7,8-Dihydromonapterin (R11073, EC 5.1.99.8). Catalysed by 7,8-dihydroneopterin aldolase/epimerase/oxygenase: folB.
* Dihydrofolate <=> Folate. Dihydrofolate + NAD+ <=> Folate + NADH + H+ (R02235, EC 1.5.1.3). Catalysed by dihydrofolate reductase: IAR37_10820.
* Folate => Tetrahydrofolate. Tetrahydrofolate + 2 NAD+ <=> Folate + 2 NADH + 2 H+ (R00937, EC 1.5.1.3). Catalysed by dihydrofolate reductase: IAR37_10820.
* Tetrahydrofolate <=> THF-L-glutamate. ATP + Tetrahydrofolate + L-Glutamate <=> ADP + Orthophosphate + THF-L-glutamate (R00942, EC 6.3.2.17). Catalysed by dihydrofolate synthase / folylpolyglutamate synthase: IAR37_02195.
* Folate => Tetrahydrofolate. Tetrahydrofolate + 2 NADP+ <=> Folate + 2 NADPH + 2 H+ (R00940, EC 1.5.1.3). Catalysed by dihydrofolate reductase: IAR37_10820.
* Dihydrofolate <=> Folate. Dihydrofolate + NADP+ <=> Folate + NADPH + H+ (R02236, EC 1.5.1.3). Catalysed by dihydrofolate reductase: IAR37_10820.
* 4a-Hydroxytetrahydrobiopterin => Dihydrobiopterin. 4a-Hydroxytetrahydrobiopterin <=> Dihydrobiopterin + H2O (R04734, EC 4.2.1.96). Catalysed by 4a-hydroxytetrahydrobiopterin dehydratase: IAR37_03155.
* 7,8-Dihydrobiopterin => Tetrahydrobiopterin. Tetrahydrobiopterin + NADP+ <=> 7,8-Dihydrobiopterin + NADPH + H+ (R11765, EC 1.5.1.3). Catalysed by dihydrofolate reductase: IAR37_10820.
* Molybdoenzyme molybdenum cofactor => Guanylyl molybdenum cofactor. Molybdoenzyme molybdenum cofactor + GTP <=> Guanylyl molybdenum cofactor + Diphosphate (R11581, EC 2.7.7.77). Catalysed by molybdenum cofactor guanylyltransferase: IAR37_08165.
* Chorismate => 4-Amino-4-deoxychorismate. Chorismate + L-Glutamine <=> 4-Amino-4-deoxychorismate + L-Glutamate (R01716, EC 2.6.1.85). Catalysed by para-aminobenzoate synthetase component I: IAR37_14630.
* 4-Amino-4-deoxychorismate => 4-Aminobenzoate. 4-Amino-4-deoxychorismate <=> 4-Aminobenzoate + Pyruvate (R05553, EC 4.1.3.38). Catalysed by 4-amino-4-deoxychorismate lyase: IAR37_14625.
* THF-polyglutamate <=> THF-polyglutamate. ATP + THF-polyglutamate(n) + L-Glutamate <=> ADP + Orthophosphate + THF-polyglutamate(n+1) (R04241, EC 6.3.2.17). Catalysed by dihydrofolate synthase / folylpolyglutamate synthase: IAR37_02195.

[Modules complete in this genome]
* Molybdenum cofactor biosynthesis, GTP => molybdenum cofactor (M00880)
* PreQ1 biosynthesis, GTP => 7-Aminomethyl-7-deazaguanine (M00988)
